Gluconeogenesis in Methylophilus TWE2

Genome GCF_001183865.1 (Betaproteobacteria); 3 of 6 orthologous groups present.

- PpsA, Phosphoenolpyruvate synthase/pyruvate phosphate dikinase (COG0574; EC 2.7.9.1;EC 2.7.9.2): ACJ67_RS08190 (WP_082163968.1, 790 aa)
  pyruvate + phosphate + ATP = phosphoenolpyruvate + AMP + diphosphate + H(+); pyruvate + ATP + H2O = phosphoenolpyruvate + AMP + phosphate + 2 H(+)
- Fbp, Fructose-1,6-bisphosphatase (COG0158; EC 3.1.3.11): ACJ67_RS11140 (WP_049639906.1, 324 aa)
  beta-D-fructose 1,6-bisphosphate + H2O = beta-D-fructose 6-phosphate + phosphate
- SuhB, Archaeal fructose-1,6-bisphosphatase (COG0483; EC 3.1.3.11): ACJ67_RS09300 (WP_049638831.1, 270 aa)
  beta-D-fructose 1,6-bisphosphate + H2O = beta-D-fructose 6-phosphate + phosphate
Not found in this genome: PckA (COG1866), PckG (COG1274), FbpC (COG3855)
